DUMP biosynthesis in Streptomyces longwoodensis

Class: Pyrimidine metabolism. Proteins placed by automatic annotation (unreviewed entries).

Sub-pathway: dUMP from dCTP
Step 1 of 1: dCTP deaminase (dUMP-forming) (EC 3.5.4.30). Genes: dcd (AQJ30_35920, A0A101QNN4)
  dCTP + 2 H2O = dUMP + NH4(+) + diphosphate [RHEA:19205]

Sub-pathway: dUMP from dCTP (dUTP route)
Step 2 of 2: dUTP diphosphatase (EC 3.6.1.23). Genes: dut (AQJ30_05055, A0A101R1P5)
  dUTP + H2O = dUMP + diphosphate + H(+) [RHEA:10248]
